Organism: Photobacterium frigidiphilum. Proteins placed by automatic annotation (unreviewed entries).

Sub-pathway: precorrin-2 from uroporphyrinogen III
Step 1 of 1: uroporphyrinogen-III C-methyltransferase (EC 2.1.1.107); sirohydrochlorin ferrochelatase (EC 4.99.1.4); precorrin-2 dehydrogenase (EC 1.3.1.76). Genes: cobA (C9J12_24895, A0A2T3J8D7)
  uroporphyrinogen III + 2 S-adenosyl-L-methionine = precorrin-2 + 2 S-adenosyl-L-homocysteine + H(+) [RHEA:32459]
  siroheme + 2 H(+) = sirohydrochlorin + Fe(2+) [RHEA:24360]
  precorrin-2 + NAD(+) = sirohydrochlorin + NADH + 2 H(+) [RHEA:15613]

Sub-pathway: sirohydrochlorin from precorrin-2
Step 1 of 1: precorrin-2 dehydrogenase (EC 1.3.1.76). Genes: C9J12_17160 (A0A2T3JDH6)
  precorrin-2 + NAD(+) = sirohydrochlorin + NADH + 2 H(+) [RHEA:15613]

Not placed at a step:
Other members. Genes: cobA (C9J12_24570, A0A2T3J8C0), cobA (C9J12_11610, A0A2T3JI93), cobA (C9J12_11350, A0A2T3JIA8)

Pathway: siroheme biosynthesis (porphyrin-containing compound metabolism) in Photobacterium frigidiphilum.
